Glycolysis / Gluconeogenesis - Rohdeia mirabilis Pla163
KEGG pathway rmj00010
Organism: Rohdeia mirabilis Pla163
The steps and any description are KEGG's general ones. This genome's genes are matched to them by orthology.
Only part of this genome's gene assignments is listed here.
Class: Metabolism > Carbohydrate metabolism

Glycolysis is the process of converting glucose into pyruvate and generating small amounts of ATP (energy) and NADH (reducing power). It is a central pathway that produces important precursor metabolites: six-carbon compounds of glucose-6P and fructose-6P and three-carbon compounds of glycerone-P, glyceraldehyde-3P, glycerate-3P, phosphoenolpyruvate, and pyruvate. Acetyl-CoA, another important precursor metabolite, is produced by oxidative decarboxylation of pyruvate. When the enzyme genes of this pathway are examined in completely sequenced genomes, the reaction steps of three-carbon compounds from glycerone-P to pyruvate form a conserved core module, which is found in almost all organisms and which sometimes contains operon structures in bacterial genomes. Gluconeogenesis is a synthesis pathway of glucose from noncarbohydrate precursors. It is essentially a reversal of glycolysis with minor variations of alternative paths.

## Reactions
- Phosphoenolpyruvate => Pyruvate. ATP + Pyruvate <=> ADP + Phosphoenolpyruvate (R00200, EC 2.7.1.40). Catalysed by pyruvate kinase: pyk (Pla163_07230).
